Organism: Quercus lobata

Inferred computationally, by protein orthology, from the curated rice pathway; names of forms and residue numbers follow that pathway's proteins.

Steps, following the curated links (steps without a link are placed after those that make their inputs):

Reaction 1: Conversion of allantoin to allantoate
Inputs: H2O + allantoin [endoplasmic reticulum lumen]
Outputs: allantoate [endoplasmic reticulum lumen]
Catalysed by: ALN [endoplasmic reticulum lumen], allantoinase activity (EC 3.5.2.5)
Where:
  allantoate = allantoic acid
Followed by: step 2

Reaction 2: Conversion of allantoate to ureidoglycine
Inputs: H2O + allantoate [endoplasmic reticulum lumen]
Outputs: S-ureidoglycine [endoplasmic reticulum lumen] + CO2 [endoplasmic reticulum lumen] + NH4+ [endoplasmic reticulum lumen]
Catalysed by: LOC115968382 [endoplasmic reticulum lumen], allantoate deiminase activity (EC 3.5.3.9)
Where:
  S-ureidoglycine = (S)-2-ureidoglycine zwitterion
Followed by: step 3

Reaction 3: Conversion of ureidoglycine to ureidoglycolate
Inputs: S-ureidoglycine [endoplasmic reticulum lumen] + H2O
Outputs: S-(-)-Ureidoglycolate [endoplasmic reticulum lumen] + NH4+ [endoplasmic reticulum lumen]
Catalysed by: QL12p008732 [endoplasmic reticulum lumen], ureidoglycine aminohydrolase activity (EC 3.5.3.26)
Where:
  S-(-)-Ureidoglycolate = (-)-ureidoglycolic acid
Followed by: step 4

Reaction 4: Conversion of ureidoglycolate to glyoxylate
Inputs: H2O + S-(-)-Ureidoglycolate [endoplasmic reticulum lumen]
Outputs: glyoxylate [endoplasmic reticulum lumen] + CO2 [endoplasmic reticulum lumen] + NH4+ [endoplasmic reticulum lumen]
Catalysed by: UAH [endoplasmic reticulum lumen], ureidoglycolate hydrolase activity (EC 3.5.1.116)
Where:
  glyoxylate = glyoxylic acid
Followed by: step 5

Reaction 5: Conversion of glyoxylate to 2-hydroxy-3-oxopropanoic acid
Inputs: glyoxylate
Outputs: 2-hydroxy-3-oxopropanoic acid + CO2
Takes place in: plastid stroma
Catalysed by: Homologues of tartronate-semialdehyde synthase, tartronate-semialdehyde synthase activity (EC 4.1.1.47)
Where:
  Homologues of tartronate-semialdehyde synthase = any of QL07p034707, QL08p015811, LOC115956073, QL07p034831

Reaction 6: Conversion of glycerate to 3-phosphoglycerate
Inputs: D-glycerate + ATP
Outputs: ADP + 3PG
Takes place in: plastid stroma
Catalysed by: QL05p025470 [chloroplast], glycerate kinase activity (EC 2.7.1.31)
Where:
  D-glycerate = D-glyceric acid
  3PG = 3-phosphonato-D-glycerate(3-)

Genes (9): ALN, LOC115956073, LOC115968382, QL05p025470, QL07p034707, QL07p034831, QL08p015811, QL12p008732, UAH

Name of the pathway: Allantoin degradation
Plant Reactome R-QLO-1119502; GO: allantoin catabolic process (GO:0000256)

Part of: Amine and polyamine biosynthesis